# Refsum disease pathway

Organism: Chinchilla lanigera
Source: Rat Genome Database Pathway Ontology annotations
Evidence codes: ISO sequence orthology

An autosomal recessive disorder due to alterations in peroxisomal metabolic pathways manifesting in hearing loss and impaired vision.

Genes annotated directly: ISO from SMPDB (6):
- Abcd2 (ATP binding cassette subfamily D member 2)
- Hacl1 (2-hydroxyacyl-CoA lyase 1)
- Aldh3a2 (aldehyde dehydrogenase 3 family member A2)
- Abcd1 (ATP binding cassette subfamily D member 1)
- Phyh (phytanoyl-CoA 2-hydroxylase)
- Slc27a2 (solute carrier family 27 member 2)

Identifier: PW:0001705
Synonyms: Heredopathia atactica polyneuritiformis pathway; HMSN type IV pathway; HSMN IV pathway; Refsum's disease pathway
Parent terms: is a inborn error of brain metabolic pathway
